Glyoxylate and dicarboxylate metabolism - Chlamydia abortus AB7
KEGG pathway cabo00630
Organism: Chlamydia abortus AB7 (Prokaryotes > Bacteria > Chlamydiota > Chlamydia)
Projected from a reference pathway through KEGG orthologs, so not all of it need apply to this organism.
Class: Metabolism > Carbohydrate metabolism

[Reactions]
* Glycine => L-Serine. 5,10-Methylenetetrahydrofolate + Glycine + H2O <=> Tetrahydrofolate + L-Serine (R00945, EC 2.1.2.1). Catalysed by glycine hydroxymethyltransferase: glyA (AB7_2471).
* Glycine => Ammonia. Glycine + Tetrahydrofolate + NAD+ <=> 5,10-Methylenetetrahydrofolate + Ammonia + CO2 + NADH + H+ (R01221, EC 1.4.1.27). Catalysed by dihydrolipoyl dehydrogenase: pdhD (AB7_9931); glycine cleavage system H protein: AB7_3891.
* (S)-Malate <=> Oxaloacetate. (S)-Malate + NAD+ <=> Oxaloacetate + NADH + H+ (R00342, EC 1.1.1.37). Catalysed by malate dehydrogenase: AB7_7781.
